Organism: Hordeum vulgare
Source: MapMan bin assignment (PLAZA 5.0)

Genes assigned to this bin (1):
- Horvu_MOREX_2H01G002300

MapMan bin: Chromatin organisation > post-translational histone modification > histone deacetylation > HD1 histone deacetylase family > class-I histone deacetylase activities > SNL-HDA19 histone deacetylase complex > associated component SAP30
Identifier: 12.3.2.1.1.2.4
Parent bin: Chromatin organisation > post-translational histone modification > histone deacetylation > HD1 histone deacetylase family > class-I histone deacetylase activities > SNL-HDA19 histone deacetylase complex
